Organism: Chitinophaga tropicalis. Proteins placed by automatic annotation (unreviewed entries).

Other members. Genes: GO493_15960 (A0A7K1U653), GO493_24785 (A0A7K1UC07)

Pathway: purine nucleoside salvage (purine metabolism) in Chitinophaga tropicalis.
